Phosphatidylethanolamine biosynthesis in Rummeliibacillus stabekisii

Class: Phospholipid metabolism. Proteins placed by automatic annotation (unreviewed entries).

Other members. Genes: ATY39_04095 (A0A143HAF1)
